Protein lipoylation via endogenous pathway in Rhodococcus spelaei

Class: Protein modification. Proteins placed by automatic annotation (unreviewed entries).

Sub-pathway: protein N(6)-(lipoyl)lysine from octanoyl-[acyl-carrier-protein]
Step 1 of 2: lipoyl(octanoyl) transferase (EC 2.3.1.181). Genes: lipB (FK531_08640, A0A541BMJ7)
  octanoyl-[ACP] + L-lysyl-[protein] = N(6)-octanoyl-L-lysyl-[protein] + holo-[ACP] + H(+) [RHEA:17665]
Step 2 of 2: lipoyl synthase (EC 2.8.1.8). Genes: lipA (FK531_08635, A0A541BMJ0)
  [[Fe-S] cluster scaffold protein carrying a second [4Fe-4S](2+) cluster] + N(6)-octanoyl-L-lysyl-[protein] + 2 oxidized [2Fe-2S]-[ferredoxin] + 2 S-adenosyl-L-methionine + 4 H(+) = [[Fe-S] cluster scaffold protein] + N(6)-[(R)-dihydrolipoyl]-L-lysyl-[protein] + 4 Fe(3+) + 2 hydrogen sulfide + 2 5'-deoxyadenosine + 2 L-methionine + 2 reduced [2Fe-2S]-[ferredoxin] [RHEA:16585]
